Menaquinone biosynthesis in Venatoribacter cucullus ASxL5

Genome GCF_016132445.1 (Gammaproteobacteria); 4 of 12 orthologous groups present.

- MenH, 2-succinyl-6-hydroxy-2,4-cyclohexadiene-1-carboxylate synthase (COG0596; EC 4.2.99.20): GJQ55_RS01540 (WP_228345748.1, 305 aa), GJQ55_RS01620 (WP_228345765.1, 311 aa), GJQ55_RS03750 (WP_228346179.1, 293 aa), GJQ55_RS05430 (WP_228346491.1, 321 aa), GJQ55_RS06140 (WP_228346629.1, 425 aa), GJQ55_RS06580 (WP_228346705.1, 279 aa), GJQ55_RS07085 (WP_228344283.1, 294 aa), GJQ55_RS07295 (WP_228344324.1, 283 aa), GJQ55_RS10235 (WP_228344867.1, 314 aa), GJQ55_RS11055 (WP_228345022.1, 296 aa)
  5-enolpyruvoyl-6-hydroxy-2-succinyl-cyclohex-3-ene-1-carboxylate = (1R,6R)-6-hydroxy-2-succinyl-cyclohexa-2,4-diene-1-carboxylate + pyruvate
- MenE/FadK, O-succinylbenzoic acid-CoA ligase (COG0318; EC 6.2.1.26): GJQ55_RS00700 (WP_228345594.1, 542 aa), GJQ55_RS05395 (WP_228346484.1, 612 aa), GJQ55_RS06935 (WP_228344254.1, 559 aa), GJQ55_RS07845 (WP_228344428.1, 574 aa), GJQ55_RS10955 (WP_275944424.1, 544 aa)
  2-succinylbenzoate + ATP + CoA = 2-succinylbenzoyl-CoA + AMP + diphosphate
- FadM, 1,4-dihydroxy-2-naphthoyl-CoA hydrolase (COG0824; EC 3.1.2.28): GJQ55_RS05495 (WP_228346502.1, 192 aa), GJQ55_RS07100 (WP_228344286.1, 138 aa), GJQ55_RS08610 (WP_228344568.1, 137 aa), GJQ55_RS08650 (WP_228344576.1, 150 aa), GJQ55_RS09985 (WP_228344817.1, 131 aa)
  1,4-dihydroxy-2-naphthoyl-CoA + H2O = 1,4-dihydroxy-2-naphthoate + CoA + H(+)
- MenA, 1,4-dihydroxy-2-naphthoate polyprenyltransferase (COG1575; EC 2.5.1.74): GJQ55_RS12890 (WP_228345372.1, 301 aa)
  an all-trans-polyprenyl diphosphate + 1,4-dihydroxy-2-naphthoate + H(+) = a 2-demethylmenaquinol + CO2 + diphosphate
Not found in this genome: MenF (COG1169), MenD (COG1165), MenC (COG1441), MenB (COG0447), MqnA (COG1427), Add (COG1816), MtnN (COG0775), MqnD (COG2107)
